Tetrahydrofolate biosynthesis in Maribacter litoralis

Class: Cofactor biosynthesis. Proteins placed by automatic annotation (unreviewed entries).

Sub-pathway: 2-amino-4-hydroxy-6-hydroxymethyl-7,8-dihydropteridine diphosphate from 7,8-dihydroneopterin triphosphate
Step 3 of 4: dihydroneopterin aldolase (EC 4.1.2.25). Genes: folB (MARI151_20748, A0A653R4T4)
  7,8-dihydroneopterin = 6-hydroxymethyl-7,8-dihydropterin + glycolaldehyde [RHEA:10540]

Sub-pathway: 5,6,7,8-tetrahydrofolate from 7,8-dihydrofolate
Step 1 of 1: dihydrofolate reductase (EC 1.5.1.3). Genes: dfrA (MARI151_10732, A0A653NLB9)
  (6S)-5,6,7,8-tetrahydrofolate + NADP(+) = 7,8-dihydrofolate + NADPH + H(+) [RHEA:15009]

Not placed at a step:
Other members. Genes: folK (MARI151_30466, A0A653SZR3)
